One subsystem of AGORA2 Bacillus subtilis ERR2221132, a genome-scale metabolic model of Bacillus subtilis ERR2221132, version 2.01: 30 reactions and 31 genes.

- 5-Deoxyadenosine + H2O => 5-deoxyribose + Adenine in the cytosol. 5-deoxyadenosine nuclosidase, no gene assigned.
- N(2)-acetyl-L-ornithine + 2-Oxoglutarate <=> 2-acetamido-5-oxopentanoate + L-glutamate in the cytosol. acetylornithine transaminase (EC 2.6.1.11), encoded by ERR2221132.contigs.RAST.CDS.972.
- ATP + L-glutamate => ADP + L-Glutamate 5-phosphate in the cytosol. glutamate 5-kinase (EC 2.7.2.11), encoded by ERR2221132.contigs.RAST.CDS.1654 or ERR2221132.contigs.RAST.CDS.305.
- L-Glutamate 5-phosphate + H+ + NADPH <=> L-Glutamate 5-semialdehyde + NADP+ + phosphate in the cytosol. Glutamate-5-semialdehyde dehydrogenase, reversible (EC 1.2.1.41), encoded by ERR2221132.contigs.RAST.CDS.1655.
- N(2)-acetyl-L-ornithine + L-glutamate <=> N-acetyl-L-glutamate(2-) + Ornithine in the cytosol. ornithine transacetylase (EC 2.3.1.35), encoded by ERR2221132.contigs.RAST.CDS.974.
- N-acetyl-L-glutamate(2-) + ATP => N-acetyl-L-gamma-glutamyl phosphate(3-) + ADP in the cytosol. acetylglutamate kinase (EC 2.7.2.8), encoded by ERR2221132.contigs.RAST.CDS.973.
- 2-Oxoglutarate + Ornithine => L-Glutamate 5-semialdehyde + L-glutamate in the cytosol. ornithine transaminase (EC 2.6.1.13), encoded by ERR2221132.contigs.RAST.CDS.2207.
- S-Adenosyl-L-methionine + H+ => S-Adenosylmethioninamine + CO2 in the cytosol. Adenosylmethionine Decarboxylase (EC 4.1.1.50), encoded by ERR2221132.contigs.RAST.CDS.3526.
- Allophanate + H2O + 3 H+ => 2 CO2 + 2 Ammonium in the cytosol. allophanate hydrolase (EC 3.5.1.54), encoded by ERR2221132.contigs.RAST.CDS.704 and (ERR2221132.contigs.RAST.CDS.704 or ERR2221132.contigs.RAST.CDS.705).
- 4-Guanidinobutanamide + H2O => 4-Guanidinobutanoate + Ammonium in the cytosol. amidase (EC 3.5.1.4), encoded by ERR2221132.contigs.RAST.CDS.1704.
- H2O + 2-Phenylacetamide => Ammonium + phenylacetate in the cytosol. amidase (EC 3.5.1.4), encoded by ERR2221132.contigs.RAST.CDS.1704.
- Acetamide + H2O => Acetate + Ammonium in the cytosol. amidase (EC 3.5.1.4), encoded by ERR2221132.contigs.RAST.CDS.1704.
- Acrylamide + H2O => acrylate + Ammonium in the cytosol. amidase (EC 3.5.1.4), encoded by ERR2221132.contigs.RAST.CDS.1704.
- L-arginine + H+ => agmatinium(2+) + CO2 in the cytosol. arginine decarboxylase (EC 4.1.1.19), encoded by ERR2221132.contigs.RAST.CDS.1818.
- agmatinium(2+) + H2O => Putrescine + Urea in the cytosol. agmatinase (EC 3.5.3.11), encoded by ERR2221132.contigs.RAST.CDS.2521.
- H2O + 2 H+ + Urea => CO2 + 2 Ammonium in the cytosol. urease (EC 3.5.1.5), encoded by ERR2221132.contigs.RAST.CDS.2616 and ERR2221132.contigs.RAST.CDS.2615 and ERR2221132.contigs.RAST.CDS.2617.
- 2-Oxoglutarate + erythro-4-hydroxy-L-glutamate(1-) => 4-hydroxy-2-oxoglutarate(2-) + L-glutamate in the cytosol. L-Erythro-4-Hydroxyglutamate:2-Oxoglutarate Aminotransferase (EC 2.6.1.1), encoded by ERR2221132.contigs.RAST.CDS.2863 or ERR2221132.contigs.RAST.CDS.844 or ERR2221132.contigs.RAST.CDS.809.
- 4-hydroxy-2-oxoglutarate(2-) <=> glyoxylate + Pyruvate in the cytosol. 2-dehydro-3-deoxy-phosphogluconate aldolase (EC 4.1.2.14), encoded by ERR2221132.contigs.RAST.CDS.2835 and ERR2221132.contigs.RAST.CDS.2835.
- 5-Methylthioadenosine + H2O => 5-Methylthio-D-ribose + Adenine in the cytosol. methylthioadenosine nucleosidase (EC 3.2.2.16), encoded by ERR2221132.contigs.RAST.CDS.3343 and ERR2221132.contigs.RAST.CDS.3343.
- 5-Methylthio-D-ribose + ATP => 5-Methylthio-5-deoxy-D-ribose 1-phosphate + ADP + H+ in the cytosol. 5-methylthioribose kinase (EC 2.7.1.100), encoded by ERR2221132.contigs.RAST.CDS.1703.
- 5-Methylthio-5-deoxy-D-ribose 1-phosphate <=> 5-Methylthio-5-deoxy-D-ribulose 1-phosphate in the cytosol. 5-Methylthioribose-1-Phosphate Isomerase (EC 5.3.1.23), encoded by ERR2221132.contigs.RAST.CDS.1702.
- 5-Methylthio-5-deoxy-D-ribulose 1-phosphate => 2,3-diketo-5-methylthio-1-phosphopentane + H2O in the cytosol. 5-Methylthio-5-Deoxy-D-Ribulose 1-Phosphate Dehydratase (EC 4.2.1.109), encoded by ERR2221132.contigs.RAST.CDS.1708.
- L-arginine + H+ + NADPH + O2 => H2O + NADP+ + N-(omega)-Hydroxyarginine in the cytosol. Nitric Oxide Synthase (Intermediate Forming) (EC 1.14.13.39), encoded by ERR2221132.contigs.RAST.CDS.1332.
- NADPH + 2 N-(omega)-Hydroxyarginine + 2 O2 => 2 L-citrulline + 2 H2O + H+ + NADP+ + 2 Nitric oxide in the cytosol. N-(omega)-Hydroxyarginine,NADPH:oxygen oxidoreductase (nitric-oxide-forming) (EC 1.14.13.165), encoded by ERR2221132.contigs.RAST.CDS.1332.
- NADP+ + L-proline <=> 1-Pyrroline-5-carboxylate + 2 H+ + NADPH in the cytosol. L-ProlineNADP+ 5-oxidoreductase (EC 1.5.1.2), encoded by ERR2221132.contigs.RAST.CDS.1633 or (ERR2221132.contigs.RAST.CDS.3012 or ERR2221132.contigs.RAST.CDS.306) or ERR2221132.contigs.RAST.CDS.3203.
- NAD+ + L-proline => 1-Pyrroline-5-carboxylate + 2 H+ + NADH in the cytosol. L-ProlineNAD+ 5-Oxidoreductase (EC 1.5.1.2, 1.5.99.8), encoded by ERR2221132.contigs.RAST.CDS.1633 or (ERR2221132.contigs.RAST.CDS.3012 or ERR2221132.contigs.RAST.CDS.306).
- FAD + L-proline => 1-Pyrroline-5-carboxylate + FADH2 + H+ in the cytosol. Proline Dehydrogenase (EC 1.5.-.-, 1.5.99.8), encoded by ERR2221132.contigs.RAST.CDS.3973 or ERR2221132.contigs.RAST.CDS.490.
- L-1-Pyrroline-3-hydroxy-5-carboxylate + 2 H+ + NADH <=> trans-4-hydroxy-L-proline + NAD+ in the cytosol. L-hydroxyproline oxidase (NAD), reversible (EC 1.5.1.2, 1.5.1.12), encoded by ERR2221132.contigs.RAST.CDS.1633.
- L-1-Pyrroline-3-hydroxy-5-carboxylate + 2 H+ + NADPH <=> trans-4-hydroxy-L-proline + NADP+ in the cytosol. L-hydroxyproline oxidase (NADP), reversible (EC 1.5.1.2, 1.5.1.12), encoded by ERR2221132.contigs.RAST.CDS.1633.
- trans-4-hydroxy-L-proline + FAD => L-1-Pyrroline-3-hydroxy-5-carboxylate + FADH2 + H+ in the cytosol. Proline dehydrogenase (trans-4-Hydroxy-L-proline), irreversible, encoded by ERR2221132.contigs.RAST.CDS.490 or ERR2221132.contigs.RAST.CDS.3973.

Subsystem: Arginine and proline metabolism